Organism: Allofrancisella frigidaquae. Proteins placed by automatic annotation (unreviewed entries).

Member: thymidylate synthase (EC 2.1.1.45). Genes: thyA (E3E15_04435, A0A6M3HTW5)
  dUMP + (6R)-5,10-methylene-5,6,7,8-tetrahydrofolate = 7,8-dihydrofolate + dTMP [RHEA:12104]

Pathway: dTTP biosynthesis (pyrimidine metabolism) in Allofrancisella frigidaquae.
